L-methionine biosynthesis via salvage pathway in Phocaeicola coprophilus DSM 18228 = JCM 13818

Class: Amino-acid biosynthesis. Proteins placed by automatic annotation (unreviewed entries).

Other members. Genes: mtnN (BACCOPRO_02219, S0F8G3)
